Organism: Calamus simplicifolius
Source: MapMan bin assignment (PLAZA 5.0)

Genes assigned to this bin (2):
- CALSI_Maker00010096
- CALSI_Maker00031591

MapMan bin: Cytoskeleton organisation > microfilament network > actin organisation > regulator protein (CAP1)
Identifier: 20.2.3.2
Parent bin: Cytoskeleton organisation > microfilament network > actin organisation
